L-isoleucine biosynthesis in Fonsecaea monophora

Class: Amino-acid biosynthesis. Proteins placed by automatic annotation (unreviewed entries).

Sub-pathway: 2-oxobutanoate from L-threonine
Step 1 of 1: threonine ammonia-lyase (EC 4.3.1.19). Genes: AYO21_00999 (A0A177FMX2)
  L-threonine = 2-oxobutanoate + NH4(+) [RHEA:22108]

Sub-pathway: L-isoleucine from 2-oxobutanoate
Step 2 of 4: ketol-acid reductoisomerase (NADP(+)) (EC 1.1.1.86); ketol-acid reductoisomerase [NAD(P)(+)] (EC 1.1.1.383). Genes: AYO21_05947 (A0A177F870)
  (2R)-2,3-dihydroxy-3-methylbutanoate + NADP(+) = (2S)-2-acetolactate + NADPH + H(+) [RHEA:22068]
  (2R,3R)-2,3-dihydroxy-3-methylpentanoate + NADP(+) = (S)-2-ethyl-2-hydroxy-3-oxobutanoate + NADPH + H(+) [RHEA:13493]
Step 3 of 4: dihydroxy-acid dehydratase (EC 4.2.1.9). Genes: AYO21_07040 (A0A177F2X5)
  (2R)-2,3-dihydroxy-3-methylbutanoate = 3-methyl-2-oxobutanoate + H2O [RHEA:24809]
  (2R,3R)-2,3-dihydroxy-3-methylpentanoate = (S)-3-methyl-2-oxopentanoate + H2O [RHEA:27694]
Step 3 of 4: dihydroxy-acid dehydratase (EC 4.2.1.9). Genes: AYO21_09457 (A0A177EWP7)
  (2R,3R)-2,3-dihydroxy-3-methylpentanoate = (S)-3-methyl-2-oxopentanoate + H2O [RHEA:27694]
  (2R)-2,3-dihydroxy-3-methylbutanoate = 3-methyl-2-oxobutanoate + H2O [RHEA:24809]

Not placed at a step:
Other members. Genes: AYO21_02281 (A0A177FGA6)
